Cysteine and methionine metabolism - Listeria monocytogenes L312 (serotype 4b)
KEGG pathway lmol00270
Organism: Listeria monocytogenes L312 (serotype 4b) (Prokaryotes > Bacteria > Bacilli > Listeria)
Projected from a reference pathway through KEGG orthologs, so not all of it need apply to this organism.
Class: Metabolism > Amino acid metabolism

Cysteine and methionine are sulfur-containing amino acids. Cysteine is synthesized from serine through different pathways in different organism groups. In bacteria and plants, cysteine is converted from serine (via acetylserine) by transfer of hydrogen sulfide. In animals, methionine-derived homocysteine is used as sulfur source and its condensation product with serine (cystathionine) is converted to cysteine. Cysteine is metabolized to pyruvate in multiple routes. Methionine is an essential amino acid, which animals cannot synthesize. In bacteria and plants, methionine is synthesized from aspartate. S-Adenosylmethionine (SAM), synthesized from methionine and ATP, is a methyl group donor in many important transfer reactions including DNA methylation for regulation of gene expression. SAM may also be used to regenerate methionine in the methionine salvage pathway.

Methionine biosynthesis, aspartate => homoserine => methionine (module M00017, complete in this genome):
Step 1: L-Aspartate => 4-Phospho-L-aspartate. ATP + L-Aspartate <=> ADP + 4-Phospho-L-aspartate (R00480, EC 2.7.2.4). Catalysed by aspartate kinase: LMOL312_1222, dapG (LMOL312_1434), LMOL312_2335.
Step 2: 4-Phospho-L-aspartate => L-Aspartate 4-semialdehyde. L-Aspartate 4-semialdehyde + Orthophosphate + NADP+ <=> 4-Phospho-L-aspartate + NADPH + H+ (R02291, EC 1.2.1.11). Catalysed by aspartate-semialdehyde dehydrogenase: asd (LMOL312_1435).
Step 3: L-Aspartate 4-semialdehyde <=> L-Homoserine. L-Homoserine + NAD+ <=> L-Aspartate 4-semialdehyde + NADH + H+ (R01773, EC 1.1.1.3). Catalysed by homoserine dehydrogenase: hom (LMOL312_2507). Alternatively: L-Homoserine + NADP+ <=> L-Aspartate 4-semialdehyde + NADPH + H+ (R01775, EC 1.1.1.3). Catalysed by homoserine dehydrogenase: hom.
Step 4: L-Homoserine <=> O-Succinyl-L-homoserine. Succinyl-CoA + L-Homoserine <=> CoA + O-Succinyl-L-homoserine (R01777, EC 2.3.1.46). Catalysed by homoserine O-acetyltransferase/O-succinyltransferase: metX (LMOL312_0602).
Step 5: O-Succinyl-L-homoserine => L-Cystathionine. O-Succinyl-L-homoserine + L-Cysteine <=> L-Cystathionine + Succinate (R03260, EC 2.5.1.48). Catalysed by cystathionine gamma-synthase: metC-2 (LMOL312_1687).
Step 6: From the product of step 3: L-Homoserine => O-Phospho-L-homoserine. ATP + L-Homoserine <=> ADP + O-Phospho-L-homoserine (R01771, EC 2.7.1.39). Catalysed by homoserine kinase: thrB (LMOL312_2505).
Step 7: O-Phospho-L-homoserine => L-Cystathionine. Reaction R13363. No gene is listed for this step.
Step 8: L-Cystathionine => L-Homocysteine. L-Cystathionine + H2O <=> L-Homocysteine + Ammonia + Pyruvate (R01286, EC 4.4.1.13). Catalysed by cysteine-S-conjugate beta-lyase: metC-1 (LMOL312_1686); cysteine-S-conjugate beta-lyase: LMOL312_2331.
Step 9: L-Homocysteine => L-Methionine. 5-Methyltetrahydrofolate + L-Homocysteine <=> Tetrahydrofolate + L-Methionine (R00946, EC 2.1.1.13). Catalysed by methionine synthase / methylenetetrahydrofolate reductase (NADH): LMOL312_1685. Alternatively: 5-Methyltetrahydropteroyltri-L-glutamate + L-Homocysteine <=> Tetrahydropteroyltri-L-glutamate + L-Methionine (R04405, EC 2.1.1.14). Catalysed by 5-methyltetrahydropteroyltriglutamate--homocysteine methyltransferase: metE (LMOL312_1688).

Cysteine biosynthesis, serine => cysteine (module M00021, complete in this genome):
Step 1: L-Serine <=> O-Acetyl-L-serine. L-Serine + Acetyl-CoA <=> O-Acetyl-L-serine + CoA (R00586, EC 2.3.1.30). Catalysed by serine O-acetyltransferase: cysE (LMOL312_0236).
Step 2: O-Acetyl-L-serine + Hydrogen sulfide => L-Cysteine. O-Acetyl-L-serine + Hydrogen sulfide <=> L-Cysteine + Acetate (R00897, EC 2.5.1.47). Catalysed by cysteine synthase: cysK (LMOL312_0220).

Cysteine biosynthesis, methionine => cysteine (module M00609, partly present):
Step 1: L-Methionine => S-Adenosyl-L-methionine. Orthophosphate + Diphosphate + S-Adenosyl-L-methionine <=> ATP + L-Methionine + H2O (R00177, EC 2.5.1.6). Catalysed by S-adenosylmethionine synthetase: metK (LMOL312_1671).
Step 2: S-Adenosyl-L-methionine => S-Adenosyl-L-homocysteine. Reaction R10404. No gene is listed for this step.
Step 3: S-Adenosyl-L-homocysteine => S-Ribosyl-L-homocysteine. S-Adenosyl-L-homocysteine + H2O <=> S-Ribosyl-L-homocysteine + Adenine (R00194, EC 3.2.2.9). Catalysed by adenosylhomocysteine nucleosidase: LMOL312_1492.
Step 4: S-Ribosyl-L-homocysteine => L-Homocysteine. S-Ribosyl-L-homocysteine <=> (S)-4,5-Dihydroxypentane-2,3-dione + L-Homocysteine (R01291, EC 4.4.1.21). Catalysed by S-ribosylhomocysteine lyase: luxS (LMOL312_1286).
Step 5: L-Homocysteine => L-Cystathionine. Reaction R10305. No gene is listed for this step.
Step 6: L-Cystathionine <=> L-Cysteine. Reaction R01001. No gene is listed for this step.

Further reactions:
* 5'-Methylthioadenosine => 5-Methylthio-D-ribose. 5'-Methylthioadenosine + H2O <=> Adenine + 5-Methylthio-D-ribose (R01401, EC 3.2.2.9). Catalysed by adenosylhomocysteine nucleosidase: LMOL312_1492.
* 4-Methylthio-2-oxobutanoic acid <=> L-Methionine. L-Glutamine + 4-Methylthio-2-oxobutanoic acid <=> 2-Oxoglutaramate + L-Methionine (R12507, EC 2.6.1.117). Catalysed by L-glutamine---4-(methylsulfanyl)-2-oxobutanoate aminotransferase: LMOL312_0293.
* S-Adenosyl-L-methionine => S-Adenosyl-L-homocysteine. S-Adenosyl-L-methionine + DNA cytosine <=> S-Adenosyl-L-homocysteine + 5-Methylcytosine in DNA (R04858, EC 2.1.1.37). Catalysed by DNA (cytosine-5)-methyltransferase 1: LMOL312_0663.
* Methanethiol => L-Methionine. O-Acetyl-L-homoserine + Methanethiol <=> L-Methionine + Acetate (R00651, EC 2.5.1.49). Catalysed by O-acetylhomoserine (thiol)-lyase: cysD (LMOL312_0603).
* L-Homoserine => O-Acetyl-L-homoserine. Acetyl-CoA + L-Homoserine <=> CoA + O-Acetyl-L-homoserine (R01776, EC 2.3.1.31). Catalysed by homoserine O-acetyltransferase/O-succinyltransferase: metX.
* O-Acetyl-L-homoserine => L-Homocysteine. O-Acetyl-L-homoserine + Hydrogen sulfide <=> L-Homocysteine + Acetate (R01287, EC 2.5.1.49). Catalysed by O-acetylhomoserine (thiol)-lyase: cysD.
* O-Acetyl-L-homoserine => L-Homocysteine. O-Acetyl-L-homoserine + Thiosulfate + Thioredoxin + H+ <=> L-Homocysteine + Sulfite + Thioredoxin disulfide + Acetate (R02026). Catalysed by cystathionine gamma-synthase: metC-2; O-acetylhomoserine (thiol)-lyase: cysD.
* O-Acetyl-L-homoserine => L-Cystathionine. O-Acetyl-L-homoserine + L-Cysteine <=> L-Cystathionine + Acetate (R03217, EC 2.5.1.48). Catalysed by cystathionine gamma-synthase: metC-2.
* O-Succinyl-L-homoserine => 2-Oxobutanoate. O-Succinyl-L-homoserine + H2O <=> 2-Oxobutanoate + Succinate + Ammonia (R00999, EC 2.5.1.48). Catalysed by cystathionine gamma-synthase: metC-2.
* 2-Oxobutanoate <=> (S)-2-Aminobutanoate. (S)-2-Aminobutanoate + 2-Oxoglutarate <=> 2-Oxobutanoate + L-Glutamate (R10991, EC 2.6.1.42). Catalysed by branched-chain amino acid aminotransferase: ilvE (LMOL312_0979).
* O-Succinyl-L-homoserine => L-Homocysteine. O-Succinyl-L-homoserine + Hydrogen sulfide <=> L-Homocysteine + Succinate (R01288, EC 2.5.1.48). Catalysed by cystathionine gamma-synthase: metC-2.
* L-Cysteine <=> Pyruvate. L-Cysteine + H2O <=> Hydrogen sulfide + Pyruvate + Ammonia (R00782, EC 4.4.1.13). Catalysed by cysteine-S-conjugate beta-lyase: metC-1; cysteine-S-conjugate beta-lyase: LMOL312_2331.
* 3-Sulfino-L-alanine => 3-Sulfinylpyruvate. 3-Sulfino-L-alanine + 2-Oxoglutarate <=> 3-Sulfinylpyruvate + L-Glutamate (R02619, EC 2.6.1.1). Catalysed by aspartate aminotransferase: aspB-1 (LMOL312_1907).
* Mercaptopyruvate => 3-Mercaptolactate. 3-Mercaptolactate + NAD+ <=> Mercaptopyruvate + NADH + H+ (R03104, EC 1.1.1.27). Catalysed by L-lactate dehydrogenase: ldh-1 (LMOL312_0207), ldh-2 (LMOL312_1532), LMOL312_1674.
* L-Cysteine <=> Mercaptopyruvate. L-Cysteine + 2-Oxoglutarate <=> Mercaptopyruvate + Glutamate (R00896, EC 2.6.1.1). Catalysed by aspartate aminotransferase: aspB-1.
* L-Cysteate <=> 3-Sulfopyruvate. L-Cysteate + 2-Oxoglutarate <=> 3-Sulfopyruvate + L-Glutamate (R02433, EC 2.6.1.1). Catalysed by aspartate aminotransferase: aspB-1.
* L-Cystine => Thiocysteine. L-Cystine + H2O <=> Pyruvate + Ammonia + Thiocysteine (R02408, EC 4.4.1.13). Catalysed by cysteine-S-conjugate beta-lyase: metC-1; cysteine-S-conjugate beta-lyase: LMOL312_2331.
* L-Serine => Dehydroalanine. L-Serine <=> Dehydroalanine + H2O (R00590, EC 4.3.1.17). Catalysed by L-serine dehydratase: sdhA (LMOL312_1821), sdhB (LMOL312_1822).
* O-Phospho-L-serine <=> 3-Phosphonooxypyruvate. O-Phospho-L-serine + 2-Oxoglutarate <=> 3-Phosphonooxypyruvate + L-Glutamate (R04173, EC 2.6.1.52). Catalysed by phosphoserine aminotransferase: serC (LMOL312_2790).
* 3-Phosphonooxypyruvate <=> 3-Phospho-D-glycerate. 3-Phospho-D-glycerate + NAD+ <=> 3-Phosphonooxypyruvate + NADH + H+ (R01513, EC 1.1.1.95). Catalysed by D-3-phosphoglycerate dehydrogenase / 2-oxoglutarate reductase: LMOL312_2789.
* O-Phospho-L-serine => L-Cysteine. O-Phospho-L-serine + Hydrogen sulfide <=> L-Cysteine + Orthophosphate (R07274, EC 2.5.1.47). Catalysed by cysteine synthase: cysK.
* L-Methionine S-oxide => L-Methionine. L-Methionine + Thioredoxin disulfide + H2O <=> L-Methionine S-oxide + Thioredoxin (R02025, EC 1.8.4.14). Catalysed by L-methionine (R)-S-oxide reductase: LMOL312_1595.

Compounds on the reference map, across all species:
S-Adenosyl-L-methionine; S-Adenosyl-L-homocysteine; Pyruvate; L-Alanine; L-Aspartate; Glutathione; Sulfate; L-Serine; L-Methionine; Sulfite; L-Cysteine; 2-Oxobutanoate; L-Homocysteine; 5'-Methylthioadenosine; 3-Phospho-D-glycerate; L-Homoserine; Hydrogen sulfide; Methanethiol; L-Aspartate 4-semialdehyde; L-Cystine; L-Cysteate; 3-Sulfino-L-alanine; D-Cysteine; Mercaptopyruvate; O-Acetyl-L-serine; O-Phospho-L-serine; O-Acetyl-L-homoserine; O-Phospho-L-homoserine; O-Succinyl-L-homoserine; S-Adenosylmethioninamine; 4-Methylthio-2-oxobutanoic acid; 1-Aminocyclopropane-1-carboxylate; L-Homocystine; Thiocysteine; Dehydroalanine; L-Cystathionine; (S)-2-Aminobutanoate; L-Methionine S-oxide; 4-Phospho-L-aspartate; 5-Methylthio-D-ribose; N-Formylmethionine; 3-Phosphonooxypyruvate; S-Inosyl-L-homocysteine; S-Ribosyl-L-homocysteine; S-Methyl-5-thio-D-ribose 1-phosphate; S-Methyl-5-thio-D-ribulose 1-phosphate; Nicotianamine; Aminoacyl-L-methionine; S-Glutathionyl-L-cysteine; 3-Sulfinylpyruvate; 3-Sulfopyruvate; 3-Mercaptolactate; S-Sulfo-L-cysteine; Ethylene; 3-(Methylthio)propanoate; Sulfur dioxide; 1-Deoxy-D-xylulose 5-phosphate; HSO3-; (S)-3-Sulfolactate; (2R)-3-Sulfolactate; 1,2-Dihydroxy-5-(methylthio)pent-1-en-3-one; 2,3-Diketo-5-methylthiopentyl-1-phosphate; 2-Hydroxy-3-keto-5-methylthiopentenyl-1-phosphate; N-Acyl-L-homoserine lactone; 5'-S-Methyl-5'-thioinosine; gamma-L-Glutamyl-L-2-aminobutyrate; Ophthalmate; S-Methyl-1-thio-D-xylulose 5-phosphate

Modules complete in this genome:
* Cysteine biosynthesis, serine => cysteine (M00021)
* Methionine biosynthesis, aspartate => homoserine => methionine (M00017)

Related pathways:
* Glycolysis / Gluconeogenesis; Alanine, aspartate and glutamate metabolism; Glycine, serine and threonine metabolism; Valine, leucine and isoleucine biosynthesis; Taurine and hypotaurine metabolism; Glutathione metabolism; Pyruvate metabolism; Propanoate metabolism; Pantothenate and CoA biosynthesis; Terpenoid backbone biosynthesis; Sulfur metabolism
